L-leucine biosynthesis in Galactobacter caseinivorans

Class: Amino-acid biosynthesis. Proteins placed by automatic annotation (unreviewed entries).

Sub-pathway: L-leucine from 3-methyl-2-oxobutanoate
Step 1 of 4: 2-isopropylmalate synthase (EC 2.3.3.13). Genes: leuA (DWQ67_05030, A0A496PKW9)
  3-methyl-2-oxobutanoate + acetyl-CoA + H2O = (2S)-2-isopropylmalate + CoA + H(+) [RHEA:21524]
Step 2 of 4: 3-isopropylmalate dehydratase (EC 4.2.1.33). Genes: leuD (DWQ67_11225, A0A496PGQ1), leuC (DWQ67_11220, A0A496PGQ2)
  (2R,3S)-3-isopropylmalate = (2S)-2-isopropylmalate [RHEA:32287]
Step 3 of 4: 3-isopropylmalate dehydrogenase (EC 1.1.1.85). Genes: leuB (DWQ67_03590, A0A496PN10)
  (2R,3S)-3-isopropylmalate + NAD(+) = 4-methyl-2-oxopentanoate + CO2 + NADH [RHEA:32271]
Step 4 of 4: branched-chain-amino-acid transaminase (EC 2.6.1.42). Genes: DWQ67_03595 (A0A496PNA0)
  L-isoleucine + 2-oxoglutarate = (S)-3-methyl-2-oxopentanoate + L-glutamate [RHEA:24801]
  L-leucine + 2-oxoglutarate = 4-methyl-2-oxopentanoate + L-glutamate [RHEA:18321]
  L-valine + 2-oxoglutarate = 3-methyl-2-oxobutanoate + L-glutamate [RHEA:24813]
